# Quorum sensing - Bacillus xiamenensis
KEGG pathway bxi02024
Organism: Bacillus xiamenensis (Prokaryotes > Bacteria > Bacilli > Bacillus)
Derived from the reference map by orthology, which does not show that the pathway is active here.
Class: Cellular Processes > Cellular community - prokaryotes

Quorum sensing (QS) is a regulatory system that allows bacteria to share information about cell density and adjust gene expression accordingly. All QS bacteria produce and release chemical signal molecules called autoinducers (AIs) that increase in concentration as a function of cell density. The most commonly studied AIs belong to one of the following three categories: acylated homoserine lactones, also referred to as AI-1, used by Gram-negative bacteria; peptide signals, used by Gram-positive bacteria; and AI-2, used by both Gram-negative and Gram-positive bacteria. QS can be divided into at least 4 steps: production of AIs by the bacterial cell; release of AIs, either actively or passively, into the surrounding environment; recognition of AIs by specific receptors; and leading to changes in gene regulation once they exceed a threshold concentration. The processes controlled by QS include virulence, competence, conjugation, antibiotic production, motility, sporulation, and biofilm formation.

[Interactions and regulation (reference wiring, genes placed by orthology)]
  BK049_13505 [luxS] is linked to R-THMF (relation type not given).
  BK049_12770 [comP] activates BK049_12775 [comA] by phosphorylation.
  BK049_12775 [comA] induces expression of BK049_06300 [srfAA], BK049_06295 [srfAB], BK049_06290 [srfAC] and BK049_06275 [srfATE].
  BK049_12415 [rapC] inhibits BK049_12775 [comA].
  BK049_08790 [rapK]/BK049_18325 [rapK] inhibits BK049_12775 [comA].
  BK049_02275 [rapH]/BK049_15410 [rapH] inhibits BK049_12775 [comA] and BK049_10860 [degU].
  BK049_02275 [rapH]/BK049_15410 [rapH] inhibits BK049_10110 [spo0F] by dephosphorylation.
  BK049_10110 [spo0F] activates BK049_16155 [spo0A] by phosphorylation.
  BK049_01565 [rapA]/BK049_01965 [rapA]/BK049_16445 [rapA] inhibits BK049_10110 [spo0F] by dephosphorylation.
  BK049_14830 [spo0B] activates BK049_16155 [spo0A] by phosphorylation.

[Genes]
  BK049_13505: S-ribosylhomocysteine lyase [K07173; EC 4.4.1.21]
  BK049_18545: RNA chaperone Hfq [K03666]
  BK049_16935: anthranilate synthase component I [K01657; EC 4.1.3.27]
  BK049_06320: ABC transporter ATP-binding protein [K02055]
  BK049_06305: ABC transporter permease [K02053]
  BK049_06310: ABC transporter permease [K02054]
  BK049_06315: sugar ABC transporter ATP-binding protein [K02052]
  BK049_09375: pectate lyase [K01728; EC 4.2.2.2]
  BK049_11025: pectate lyase [K01728; EC 4.2.2.2]
  BK049_03090: long-chain fatty acid--CoA ligase [K01897; EC 6.2.1.3]
  BK049_14435: long-chain fatty acid--CoA ligase [K01897; EC 6.2.1.3]
  BK049_09290: GTP cyclohydrolase [K01497; EC 3.5.4.25]
  BK049_09285: riboflavin biosynthesis protein RibD [K11752; EC 3.5.4.26, 1.1.1.193]
  BK049_07025: hypothetical protein [K09936]
  BK049_07030: hypothetical protein [K09936]
  BK049_17990: hypothetical protein [K09936]
  BK049_18000: hypothetical protein [K09936]
  BK049_02540: ABC transporter substrate-binding protein [K15580]
  BK049_02535: peptide ABC transporter permease [K15581]
  BK049_02530: diguanylate cyclase [K15582]
  BK049_02525: peptide ABC transporter ATP-binding protein [K15583]
  BK049_02520: peptide ABC transporter ATP-binding protein [K10823]
  BK049_02575: peptide-binding protein [K02035]
  BK049_03910: ABC transporter substrate-binding protein [K02035]
  BK049_14490: hypothetical protein [K02035]
  BK049_02570: diguanylate cyclase [K02033]
  BK049_03905: peptide ABC transporter permease [K02033]
  BK049_14480: peptide ABC transporter permease [K02033]
  BK049_02565: peptide ABC transporter permease [K02034]
  BK049_03900: peptide ABC transporter permease [K02034]
  BK049_14485: peptide ABC transporter permease [K02034]
  BK049_02585: peptide ABC transporter ATP-binding protein [K02031]
  BK049_03920: peptide ABC transporter ATP-binding protein [K02031]
  BK049_14475: ABC transporter ATP-binding protein [K02031]
  BK049_02580: dipeptide/oligopeptide/nickel ABC transporter ATP-binding protein [K02032]
  BK049_08310: OxaA precursor [K03217]
  BK049_16280: OxaA precursor [K03217]
  BK049_12765: quorum-sensing protein [K02251]
  BK049_12770: histidine kinase [K07680; EC 2.7.13.3]
  BK049_12775: DNA-binding response regulator [K07691]
  BK049_03045: competence protein [K02250]
  BK049_06300: non-ribosomal peptide synthetase [K15654]
  BK049_06295: non-ribosomal peptide synthetase [K15655]
  BK049_06290: non-ribosomal peptide synthetase [K15656]
  BK049_06275: thioesterase [K15657]
  BK049_14955: protein translocase subunit SecDF [K12257]
  BK049_07580: preprotein translocase subunit SecE [K03073]
  BK049_11580: preprotein translocase subunit SecG [K03075]
  BK049_07400: preprotein translocase subunit SecY [K03076]
  BK049_14930: preprotein translocase subunit YajC [K03210]
  BK049_10960: preprotein translocase subunit SecA [K03070; EC 7.4.2.8]
  BK049_00605: signal recognition particle-docking protein FtsY [K03110]
  BK049_00595: signal recognition particle protein [K03106; EC 3.6.5.4]
  BK049_12415: aspartate phosphatase [K06361; EC 3.1.-.-]
  BK049_08790: aspartate phosphatase [K06369; EC 3.1.-.-]
  BK049_18325: aspartate phosphatase [K06369; EC 3.1.-.-]
  BK049_02275: aspartate phosphatase [K06366; EC 3.1.-.-]
  BK049_15410: aspartate phosphatase [K06366; EC 3.1.-.-]
  BK049_01565: aspartate phosphatase [K06359; EC 3.1.-.-]
  BK049_01965: aspartate phosphatase [K06359; EC 3.1.-.-]
  BK049_16445: aspartate phosphatase [K06359; EC 3.1.-.-]
  BK049_10860: DNA-binding response regulator [K07692]
  BK049_10110: two-component system response regulator [K02490]
  BK049_14830: sporulation protein [K06375; EC 2.7.-.-]
  BK049_16155: sporulation transcription factor Spo0A [K07699]
  BK049_04040: transcriptional regulator [K20480]
  BK049_17995: Crp/Fnr family transcriptional regulator
